superpathway of rosmarinic acid biosynthesis

Organism: Ricinus communis
Source: CastorbeanCyc enzyme list, placed on PMN pathways by enzyme name (computationally predicted pathway/genome database)

Identifier: PWY-5071
Pathway class: Cinnamate Biosynthesis
Sub-pathways: rosmarinic acid biosynthesis II; rosmarinic acid biosynthesis I
Linked pathways: L-tyrosine -> L-tyrosine biosynthesis II
Expected taxonomic range: Tracheophyta
Expected taxonomic range: Tracheophyta
References: PMID 12482446, 12721853, 11943155, 5484678, 15284489, 16133208, 7948897

Summary (from the reference record of this pathway):
General background: This superpathway illustrates the metabolic steps of the rosmarinic acid biosynthesis. Rosmarinic acid (RA) is an ester of caffeic acid and 3,4-dihydrophenyllactic acid and is widely spread in species of the Lamiaceae and Boraginaceae [PMID 12482446] but also occurs in lower plants such as ferns and hornworts [PMID 12721853]. Beside rosmarinic acid its 3'-O-β-glucoside (rosmarinic acid 3'-O-β-glucoside) has been identified in the hornwort Anthoceros agrestis [PMID 16133208] accumulating up to 1% of the cell dry weight. Other rosmarinic acid derivatives of biological importance are lithospermic acid, a conjugate of rosmarinic acid and caffeic acid, and lithospermic acid B a dimer of rosmarinic acid [PMID 12482446]. The biosynthesis of rosmarinic acid has been extensively studied for two reasons. Rosmarinic acid has been shown to be a useful compound with regard to medicine virtue and as food additive. In addition, RA is considered as a preformed, constitutively accumulated compound involved in the defense against microbes. The other reason was the challenge to unravel the interesting biosynthesis consisting of two parallel biosynthetic pathways that have to be regulated in a coordinated manner [PMID 11943155]. About the pathway: RA biosynthesis has been first investigated in Mentha arvense and Mentha piperita [PMID 5484678] confirming the involvement of two parallel pathways for the making of rosmarinic acid. The metabolic origin for the formation of the two crucial compounds coumaroyl-CoA and 4-hydroxyphenyllactate was identified as L-phenylalanine and L-tyrosine, respectively. The most experimental support for the RA biosynthesis has been obtained from species of the Lamiaceae family (Coleus blumei, Anchusa officinalis) elucidating the detailed enzymatic steps resulting in the formation of RA (rosmarinic acid biosynthesis I) [PMID 12482446]. Coumaroyl-CoA is one of the essential components being used for the assembly of rosmarinic acid. It is derived from L-phenylalanine in three well characterized enzymatic steps in plants catalyzed by L-phenylalanine-ammonia-lyase (PAL), cinnamic acid 4-hydroxylase (C4H) and 4-coumaric acid-CoA ligase (4CL) (compare phenylpropanoid biosynthesis, initial reactions). The other metabolic branch contributing to the biosynthesis of RA originates from L-tyrosine resulting in the formation of 4-hydroxyphenyllactate (4HPL). The two moieties of the parallel pathways are connected by rosmarinic acid synthase (RAS) catalyzing a transesterification reaction. The RAS accepted caffeoyl-CoA and 3,4-dihydroxyphenyllactic acid (DHPL) resulting in the formation of rosmarinic acid. It should be noted that only the R(+)-stereoisomer of 3,4-dihydroxyphenyllactic acid is accepted by the RAS. On the other side 4-coumaroyl-CoA and either DHPL or its monohydroxylated isomer, 4-hydroxyphenyllactic acid (pHPL) was converted to their corresponding coumaroyl-hydroxyphenyllactates. The enzymatic capability of RAS and the precedent enzyme hydroxypuruvate reductase [PMID 15284489] to accept different substrates (mono- or dihydroxylated forms of phenyllactates/phenylacetates) prompted the proposition for a potential second biosynthetic route for RA (rosmarinic acid biosynthesis II). The enzyme catalyzing the entry step into this potential pathway is tyrosine hydroxylase (EC 1.14.16.2) and has been purified from Portulaca grandiflora. The formation of L-3,4-dihydroxyphenylalanine (DOPA) can also be accomplished by the action of polyphenol oxidases (EC 1.10.3.1) (e.g. [PMID 7948897]). It is not known precisely at what stage or order in the rosmarinic acid biosynthesis the two hydroxygroups in the 3- and 3'-position of the phenolic rings of 4-coumaroyl-4'-hydroxyphenyllactate are introduced. These two last steps are catalyzed by two separate cytochrome P450 dependent monooxygenases introducing hydroxyl groups to the 3- and 3'-position of 4-coumaroyl-4'-hydroxyphenyllactate [PMID 11943155]. Whereas the 3-hydroxylation of this hydroxycinnamic acid ester has been established the 3'-hydroxylation has yet to be fully characterized.

Steps:
[rosmarinic acid biosynthesis II]
1. 5,6,7,8-tetrahydrobiopterin + L-tyrosine + dioxygen => L-dopa + 4a-hydroxy-L-erythro-5,6,7,8-tetrahydrobiopterin (EC 1.14.16.2; TYROSINE-3-MONOOXYGENASE-RXN)
   no enzyme is linked to this step in the database
2. L-dopa + 2-oxoglutarate <=> 3-(3,4-dihydroxyphenyl)pyruvate + L-glutamate (EC 2.6.1.49; 2.6.1.49-RXN)
   no enzyme is linked to this step in the database
3. 3-(3,4-dihydroxyphenyl)pyruvate + NAD(P)H + H+ => (R)-3-(3,4-dihydroxyphenyl)lactate + NAD(P)+ (EC 1.1.1.237; RXN-7632)
   enzyme: hydroxyphenyllactate dehydrogenase, encoded by 30146.T000150, 30146.T000151, 30146.T000152
4. (R)-3-(3,4-dihydroxyphenyl)lactate + (E)-caffeoyl-CoA => rosmarinate + coenzyme A (EC 2.3.1.140; RXN-7633)
   no enzyme is linked to this step in the database
[rosmarinic acid biosynthesis I]
5. L-phenylalanine => trans-cinnamate + ammonium (EC 4.3.1.25, 4.3.1.24; PHENYLALANINE-AMMONIA-LYASE-RXN)
   enzyme: phenylalanine ammonia-lyase, encoded by 29912.T000017, 29912.T000018, 29912.T000019, 29912.T000020, 28507.T000001, 30078.T000112, 29638.T000001
6. H+ + trans-cinnamate + dioxygen + NADPH => H2O + NADP+ + 4-coumarate (EC 1.14.13.11; TRANS-CINNAMATE-4-MONOOXYGENASE-RXN)
   enzyme: cinnamate 4-hydroxylase, encoded by 43540.T000003, 29976.T000019
7. 4-coumarate + coenzyme A + ATP => (E)-4-coumaroyl-CoA + AMP + diphosphate (EC 6.2.1.12; 4-COUMARATE--COA-LIGASE-RXN)
   enzyme: 4-coumarate--CoA ligase, encoded by 28429.T000004, 30073.T000061, 30131.T000072, 29769.T000001
8. (R+)-3-(4-hydroxyphenyl)lactate + (E)-4-coumaroyl-CoA => 4-coumaroyl-4'-hydroxyphenyllactate + coenzyme A (EC 2.3.1.-; RXN-7626)
   no enzyme is linked to this step in the database
9. 4-coumaroyl-4'-hydroxyphenyllactate + a reduced [NADPH-hemoprotein reductase] + dioxygen => 4-coumaroyl-3',4'-dihydroxyphenyllactate + an oxidized [NADPH-hemoprotein reductase] + H2O (EC 1.14.14.-; RXN-7630)
   no enzyme is linked to this step in the database
10. 4-coumaroyl-3',4'-dihydroxyphenyllactate + a reduced [NADPH-hemoprotein reductase] + dioxygen => rosmarinate + an oxidized [NADPH-hemoprotein reductase] + H2O (EC 1.14.14.-; RXN-7631)
   no enzyme is linked to this step in the database
11. 4-coumaroyl-4'-hydroxyphenyllactate + a reduced [NADPH-hemoprotein reductase] + dioxygen => caffeoyl-4'-hydroxyphenyllactate + an oxidized [NADPH-hemoprotein reductase] + H2O (EC 1.14.14.-; RXN-7628)
   no enzyme is linked to this step in the database
   follows step 8
12. caffeoyl-4'-hydroxyphenyllactate + a reduced [NADPH-hemoprotein reductase] + dioxygen => rosmarinate + an oxidized [NADPH-hemoprotein reductase] + H2O (EC 1.14.14.-; RXN-7629)
   no enzyme is linked to this step in the database
13. L-tyrosine + 2-oxoglutarate <=> 3-(4-hydroxyphenyl)pyruvate + L-glutamate (EC 2.6.1.1, 2.6.1.57, 2.6.1.5, 2.6.1.27; TYROSINE-AMINOTRANSFERASE-RXN)
   enzyme: tyrosine aminotransferase, encoded by 29983.T000043, 29983.T000044, 30147.T000438, 29705.T000035, 29841.T000020, 27504.T000014
   enzyme: aromatic-amino-acid transaminase, encoded by 27544.T000001
14. 3-(4-hydroxyphenyl)pyruvate + NAD(P)H + H+ => (R+)-3-(4-hydroxyphenyl)lactate + NAD(P)+ (EC 1.1.1.237; 1.1.1.222-RXN)
   enzyme: (R+)-3-(4-hydroxyphenyl)lactate:NADP+ oxidoreductase, encoded by 30146.T000150, 30146.T000151, 30146.T000152

Genes (23): 30146.T000150, 30146.T000151, 30146.T000152, 29912.T000017, 29912.T000018, 29912.T000019, 29912.T000020, 28507.T000001, 30078.T000112, 29638.T000001, 43540.T000003, 29976.T000019, 28429.T000004, 30073.T000061, 30131.T000072, 29769.T000001, 29983.T000043, 29983.T000044, 30147.T000438, 29705.T000035, 29841.T000020, 27504.T000014, 27544.T000001
